One subsystem of AGORA2 Enterobacter cloacae ERR2221117, a genome-scale metabolic model of Enterobacter cloacae ERR2221117, version 2.01: 25 reactions and 37 genes.

1. aldehyde dehydrogenase (aminoacetaldehyde, nad[c]), EC 1.2.1.3
   Aminoacetaldehyde + H2O + NAD+ ⇌ Glycine + 2 H+ + NADH  (cytosol)
   Genes: ERR2221117.contigs.RAST.CDS.2102 or ERR2221117.contigs.RAST.CDS.3311
   MetaNetX MNXR27865

2. acetoin dehydrogenase, EC 1.1.1.5
   (R)-Acetoin + NAD+ → Diacetyl + H+ + NADH  (cytosol)
   Genes: ERR2221117.contigs.RAST.CDS.2911
   MetaNetX MNXR15024

3. 2-Oxogluterate synthase, EC 1.2.4.2, 1.8.1.4, 2.3.1.61
   CO2 + NADH + Succinyl-CoA → 2-Oxoglutarate + CoA + NAD+  (cytosol)
   Genes: ERR2221117.contigs.RAST.CDS.3054 or ERR2221117.contigs.RAST.CDS.3055
   MetaNetX MNXR595

4. alcohol dehydrogenase (glycerol), EC 1.1.1.1
   D-Glyceraldehyde + H+ + NADH ⇌ Glycerol + NAD+  (cytosol)
   Genes: ERR2221117.contigs.RAST.CDS.3892 or ERR2221117.contigs.RAST.CDS.1487 or ERR2221117.contigs.RAST.CDS.3696 or ERR2221117.contigs.RAST.CDS.1832
   MetaNetX MNXR68334

5. Lactaldehyde Dehydrogenase, EC 1.2.1.22
   H2O + (S)-lactaldehyde + NAD+ → 2 H+ + L-lactate + NADH  (cytosol)
   Genes: ERR2221117.contigs.RAST.CDS.1376 or ERR2221117.contigs.RAST.CDS.2438 or ERR2221117.contigs.RAST.CDS.668
   Rhea 14280; KEGG R01446; MetaNetX MNXR101018

6. L-Lactate dehydrogenase, irreversible
   2 Ferricytochrome c + L-lactate → 2 Ferrocytochrome C + 2 H+ + Pyruvate  (cytosol)
   Genes: ERR2221117.contigs.RAST.CDS.1391

7. D-Lactate Dehydrogenase, EC 1.1.1.28
   D-lactate + NAD+ ⇌ H+ + NADH + Pyruvate  (cytosol)
   Genes: ERR2221117.contigs.RAST.CDS.618 or ERR2221117.contigs.RAST.CDS.1171
   Rhea 16372; KEGG R00704; MetaNetX MNXR101037

8. pyruvate formate lyase, EC 2.3.1.54
   CoA + Pyruvate → Acetyl-CoA + Formate  (cytosol)
   Genes: (ERR2221117.contigs.RAST.CDS.3163 or ERR2221117.contigs.RAST.CDS.1930 or ERR2221117.contigs.RAST.CDS.480 or ERR2221117.contigs.RAST.CDS.2486 or ERR2221117.contigs.RAST.CDS.4021) or (ERR2221117.contigs.RAST.CDS.3164 or ERR2221117.contigs.RAST.CDS.2487 or ERR2221117.contigs.RAST.CDS.4020)
   MetaNetX MNXR4175

9. acetaldehyde dehydrogenase (acetylating), EC 1.2.1.10
   Acetaldehyde + CoA + NAD+ ⇌ Acetyl-CoA + H+ + NADH  (cytosol)
   Genes: ERR2221117.contigs.RAST.CDS.1832
   MetaNetX MNXR353

10. Acetyl-CoA:carbon-dioxide ligase (ADP-forming), EC 6.4.1.2
   Acetyl-CoA + Carboxybiotin-carboxyl-carrier protein → Holocarboxylase (biotin covalent bound to Lys residue of apoC) + Malonyl-CoA  (cytosol)
   Genes: ERR2221117.contigs.RAST.CDS.2267 and ERR2221117.contigs.RAST.CDS.1221
   MetaNetX MNXR48676

11. Pyruvate-flavodoxin oxidoreductase (EC 1.2.7.-), EC 1.2.7.1
   Acetyl-CoA + CO2 + Reduced ferredoxin ⇌ CoA + Oxidized ferredoxin + H+ + Pyruvate  (cytosol)
   Genes: ERR2221117.contigs.RAST.CDS.3827
   MetaNetX MNXR84837

12. pyruvate oxidase, EC 1.2.2.2
   H2O + Pyruvate + Ubiquinone-8 → Acetate + CO2 + Ubiquinol-8  (cytosol)
   Genes: ERR2221117.contigs.RAST.CDS.236
   MetaNetX MNXR55841

13. acetate kinase, EC 2.7.2.1
   Acetate + ATP ⇌ Acetyl phosphate + ADP  (cytosol)
   Genes: ERR2221117.contigs.RAST.CDS.1929 or ERR2221117.contigs.RAST.CDS.2242
   MetaNetX MNXR390

14. acylphosphatase (2), EC 3.6.1.7
   Acetyl phosphate + H2O → Acetate + H+ + phosphate  (cytosol)
   Genes: ERR2221117.contigs.RAST.CDS.4081
   MetaNetX MNXR461

15. phosphotransacetylase, EC 2.3.1.8
   Acetyl-CoA + phosphate ⇌ Acetyl phosphate + CoA  (cytosol)
   Genes: ERR2221117.contigs.RAST.CDS.2243
   MetaNetX MNXR4502

16. pyruvate decarboxylase, EC 4.1.1.1
   H+ + Pyruvate → Acetaldehyde + CO2  (cytosol)
   Genes: ERR2221117.contigs.RAST.CDS.2298
   MetaNetX MNXR4550

17. L-Lactate dehydrogenase (ubiquinone), EC 1.1.2.3
   L-lactate + Ubiquinone-8 → Pyruvate + Ubiquinol-8  (cytosol)
   Genes: ERR2221117.contigs.RAST.CDS.1391
   MetaNetX MNXR55668

18. L-Lactate dehydrogenase (menaquinone), EC 1.1.2.3
   L-lactate + Menaquinone 8 → Menaquinol 8 + Pyruvate  (cytosol)
   Genes: ERR2221117.contigs.RAST.CDS.1391
   MetaNetX MNXR69304

19. Malic Enzyme (NADP), EC 1.1.1.40
   L-malate + NADP+ → CO2 + NADPH + Pyruvate  (cytosol)
   Genes: ERR2221117.contigs.RAST.CDS.2331
   Rhea 18256; KEGG R00216; MetaNetX MNXR101443

20. Methylglyoxal Synthase, EC 4.2.3.3
   Dihydroxyacetone phosphate → methylglyoxal + phosphate  (cytosol)
   Genes: ERR2221117.contigs.RAST.CDS.4075
   Rhea 17940; KEGG R01016; MetaNetX MNXR101551

21. Lactoylglutathione Lyase, EC 4.4.1.5
   Reduced glutathione + methylglyoxal → (R)-S-lactoylglutathionate(1-)  (cytosol)
   Genes: ERR2221117.contigs.RAST.CDS.1101
   Rhea 19072; KEGG R02530; MetaNetX MNXR100355

22. Hydroxyacylglutathione Hydrolase, EC 3.1.2.6
   H2O + (R)-S-lactoylglutathionate(1-) → Reduced glutathione + H+ + D-lactate  (cytosol)
   Genes: ERR2221117.contigs.RAST.CDS.48
   Rhea 25248; KEGG R01736; MetaNetX MNXR100353

23. D-Lactate dehydrogenase irreversible, EC 1.1.2.4, 1.1.2.5
   2 Ferricytochrome c + D-lactate → 2 Ferrocytochrome C + 2 H+ + Pyruvate  (cytosol)
   Genes: ERR2221117.contigs.RAST.CDS.1171 or ERR2221117.contigs.RAST.CDS.618
   MetaNetX MNXR68632

24. D-lactate dehydrogenase, EC 1.1.2.4
   D-lactate + Ubiquinone-8 → Pyruvate + Ubiquinol-8  (cytosol)
   Genes: ERR2221117.contigs.RAST.CDS.1171 or ERR2221117.contigs.RAST.CDS.618
   MetaNetX MNXR69308

25. phosphoenolpyruvate carboxylase, reversible, EC 4.1.1.31
   H+ + Oxaloacetate + phosphate ⇌ CO2 + H2O + Phosphoenolpyruvate  (cytosol)
   Genes: ERR2221117.contigs.RAST.CDS.2490
   MetaNetX MNXR4381

Genes: ERR2221117.contigs.RAST.CDS.2102, ERR2221117.contigs.RAST.CDS.3311, ERR2221117.contigs.RAST.CDS.1832, ERR2221117.contigs.RAST.CDS.2267, ERR2221117.contigs.RAST.CDS.1221, ERR2221117.contigs.RAST.CDS.1929, ERR2221117.contigs.RAST.CDS.2242, ERR2221117.contigs.RAST.CDS.2911, ERR2221117.contigs.RAST.CDS.4081, ERR2221117.contigs.RAST.CDS.3054, ERR2221117.contigs.RAST.CDS.3055, ERR2221117.contigs.RAST.CDS.3892, ERR2221117.contigs.RAST.CDS.1487, ERR2221117.contigs.RAST.CDS.3696, ERR2221117.contigs.RAST.CDS.1171, ERR2221117.contigs.RAST.CDS.618, ERR2221117.contigs.RAST.CDS.48, ERR2221117.contigs.RAST.CDS.1376, ERR2221117.contigs.RAST.CDS.2438, ERR2221117.contigs.RAST.CDS.668, ERR2221117.contigs.RAST.CDS.1101, ERR2221117.contigs.RAST.CDS.1391, ERR2221117.contigs.RAST.CDS.2331, ERR2221117.contigs.RAST.CDS.4075, ERR2221117.contigs.RAST.CDS.3163, ERR2221117.contigs.RAST.CDS.1930, ERR2221117.contigs.RAST.CDS.480, ERR2221117.contigs.RAST.CDS.2486, ERR2221117.contigs.RAST.CDS.4021, ERR2221117.contigs.RAST.CDS.3164, ERR2221117.contigs.RAST.CDS.2487, ERR2221117.contigs.RAST.CDS.4020, ERR2221117.contigs.RAST.CDS.3827, ERR2221117.contigs.RAST.CDS.236, ERR2221117.contigs.RAST.CDS.2490, ERR2221117.contigs.RAST.CDS.2243, ERR2221117.contigs.RAST.CDS.2298

Subsystem: Pyruvate metabolism